Organism: Carica papaya
Source: MapMan bin assignment (PLAZA 5.0)

Genes assigned to this bin (1):
- Cpa.g.sc10.174

MapMan bin: Photosynthesis > photorespiration > glycerate kinase
Identifier: 1.3.7
Parent bin: Photosynthesis > photorespiration
